Organism: Acinetobacter populi. Proteins placed by automatic annotation (unreviewed entries).

Sub-pathway: FMN from riboflavin (ATP route)
Step 1 of 1: riboflavin kinase (EC 2.7.1.26); FAD synthase (EC 2.7.7.2). Genes: CAP51_13680 (A0A1Z9YVS8)
  riboflavin + ATP = FMN + ADP + H(+) [RHEA:14357]
  FMN + ATP + H(+) = FAD + diphosphate [RHEA:17237]

Pathway: FMN biosynthesis (cofactor biosynthesis) in Acinetobacter populi.
